Organism: Pedobacter kyonggii. Proteins placed by automatic annotation (unreviewed entries).

Sub-pathway: acetyl-CoA from acetate
Step 1 of 2: acetate kinase (EC 2.7.2.1). Genes: ackA (EYS08_13260, A0A4Q9HCH3)
  acetate + ATP = acetyl phosphate + ADP [RHEA:11352]
Step 2 of 2: phosphate acetyltransferase (EC 2.3.1.8). Genes: EYS08_13265 (A0A4Q9HCS8)
  acetyl-CoA + phosphate = acetyl phosphate + CoA [RHEA:19521]

Pathway: acetyl-CoA biosynthesis (metabolic intermediate biosynthesis) in Pedobacter kyonggii.
